Pathway: Exopolysaccharide biosynthesis - Leucobacter triazinivorans
KEGG pathway ltr00543
Organism: Leucobacter triazinivorans (Prokaryotes > Bacteria > Actinomycetota > Leucobacter)
Genes are placed on KEGG's reference pathway by orthology. The organism may not use every step.
Class: Metabolism > Glycan biosynthesis and metabolism

[Genes]
EVS81_13095: undecaprenyl/decaprenyl-phosphate alpha-N-acetylglucosaminyl 1-phosphate transferase [K02851; EC 2.7.8.33, 2.7.8.35]
cysE (EVS81_13075): serine O-acetyltransferase [K00640; EC 2.3.1.30]
EVS81_09975: glycosyltransferase [K13658; EC 2.4.1.251]
EVS81_02000: glycosyltransferase family 2 protein [K16557; EC 2.4.-.-]
EVS81_14910: acyltransferase [K16568]
